Organism: Vaginimicrobium propionicum Marseille-P3275T, genome GCF_900155645.1 (Actinomycetota); 21 of 26 orthologous groups of one pathway present.

- AlaS, Alanyl-tRNA synthetase (COG0013; EC 6.1.1.7): CZ356_RS01975 (WP_076388274.1, 894 aa)
- ArgS, Arginyl-tRNA synthetase (COG0018; EC 6.1.1.19): CZ356_RS07425 (WP_076389336.1, 540 aa)
- AspS, Aspartyl-tRNA synthetase (COG0173; EC 6.1.1.12): CZ356_RS01960 (WP_076388268.1, 595 aa)
- CysS, Cysteinyl-tRNA synthetase (COG0215; EC 6.1.1.16): CZ356_RS04735 (WP_076388929.1, 412 aa), CZ356_RS06790 (WP_076389240.1, 469 aa)
- GatA, Asp-tRNAAsn/Glu-tRNAGln amidotransferase A subunit or related amidase (COG0154; EC 6.3.5.7): CZ356_RS01825 (WP_076388224.1, 501 aa)
- GatB, Asp-tRNAAsn/Glu-tRNAGln amidotransferase B subunit (COG0064): CZ356_RS01830 (WP_076388226.1, 495 aa)
- GatC, Asp-tRNAAsn/Glu-tRNAGln amidotransferase C subunit (COG0721): CZ356_RS01820 (WP_076388222.1, 98 aa)
- GRS1, Glycyl-tRNA synthetase (COG0423; EC 6.1.1.14): CZ356_RS01605 (WP_076388147.1, 461 aa)
- HisS, Histidyl-tRNA synthetase (COG0124; EC 6.1.1.21): CZ356_RS01955 (WP_076388266.1, 445 aa)
- IleS, Isoleucyl-tRNA synthetase (COG0060; EC 6.1.1.5): CZ356_RS05795 (WP_076389090.1, 1056 aa)
- LeuS, Leucyl-tRNA synthetase (COG0495; EC 6.1.1.4): CZ356_RS00820 (WP_231994760.1, 829 aa)
- LysU, Lysyl-tRNA synthetase (class II) (COG1190; EC 6.1.1.6): CZ356_RS08190 (WP_076389463.1, 505 aa)
- MetG, Methionyl-tRNA synthetase (COG0143; EC 6.1.1.10): CZ356_RS09190 (WP_076389642.1, 594 aa)
- PheS, Phenylalanyl-tRNA synthetase alpha subunit (COG0016; EC 6.1.1.20): CZ356_RS04695 (WP_083655376.1, 381 aa)
- PheT, Phenylalanyl-tRNA synthetase beta subunit (COG0072; EC 6.1.1.20): CZ356_RS04690 (WP_076388921.1, 824 aa)
- ProS, Prolyl-tRNA synthetase (COG0442; EC 6.1.1.15): CZ356_RS04450 (WP_076388886.1, 586 aa)
- SerS, Seryl-tRNA synthetase (COG0172; EC 6.1.1.11): CZ356_RS07050 (WP_076389280.1, 423 aa)
- TrpS, Tryptophanyl-tRNA synthetase (COG0180; EC 6.1.1.2): CZ356_RS02390 (WP_076388409.1, 372 aa)
- TyrS, Tyrosyl-tRNA synthetase (COG0162; EC 6.1.1.1): CZ356_RS04640 (WP_076389795.1, 421 aa)
- ThrS, Threonyl-tRNA synthetase (COG0441; EC 6.1.1.3): CZ356_RS03400 (WP_231994812.1, 676 aa)
- ValS, Valyl-tRNA synthetase (COG0525; EC 6.1.1.9): CZ356_RS01180 (WP_076388011.1, 852 aa)
Not found in this genome: AsnS (COG0017), GlyS (COG0751), GlyQ (COG0752), LysS (COG1384), SepRS (COG2024)

Pathway or system: Aminoacyl-tRNA synthetases.
